One subsystem of EMBL GEMs Aquimarina macrocephali JAMB N27, a genome-scale metabolic model of Aquimarina macrocephali JAMB N27: 3 reactions and 3 genes.
The model file names no subsystems; reactions are grouped by the subsystem or pathway that their identifiers have in BiGG, VMH, KEGG or MetaCyc, so a group may be only a fragment of its pathway.

1. Adenylate kinase (Inorganic triphosphate), EC 2.7.4.3
   AMP + Inorganic triphosphate <=> ADP + Diphosphate  (cytosol)
   Genes: WP_084050520.1

2. CMP deaminase, EC 3.5.4.12
   CMP + H+ + H2O => Ammonium + UMP  (cytosol)
   Genes: WP_024772209.1

3. CTP synthase  NH3, EC 6.3.4.2
   ATP + Ammonium + UTP => ADP + CTP + 2 H+ + Phosphate  (cytosol)
   Genes: WP_024771223.1

Genes: WP_084050520.1, WP_024772209.1, WP_024771223.1

Subsystem: Nucleotide Metabolism